# Glycolysis / Gluconeogenesis - Moorena producens
KEGG pathway mpro00010
Organism: Moorena producens (Prokaryotes > Bacteria > Cyanobacteriota > Moorena)
Genes are placed on KEGG's reference pathway by orthology. The organism may not use every step.
Class: Metabolism > Carbohydrate metabolism

[Glycolysis (Embden-Meyerhof pathway), glucose => pyruvate (module M00001, complete in this genome)]
1) alpha-D-Glucose => alpha-D-Glucose 6-phosphate. ATP + alpha-D-Glucose <=> ADP + alpha-D-Glucose 6-phosphate (R01786, EC 2.7.1.2). Catalysed by glucokinase: BJP34_01865; glucokinase: BJP34_34260. Alternatively: Polyphosphate + alpha-D-Glucose <=> Polyphosphate + alpha-D-Glucose 6-phosphate (R02189, EC 2.7.1.63). Catalysed by polyphosphate glucokinase: BJP34_04095.
2) alpha-D-Glucose 6-phosphate <=> D-Fructose 6-phosphate (R13199, EC 5.3.1.9). Catalysed by glucose-6-phosphate isomerase: pgi (BJP34_06980).
3) D-Fructose 6-phosphate => D-Fructose 1,6-bisphosphate. ATP + D-Fructose 6-phosphate <=> ADP + D-Fructose 1,6-bisphosphate (R00756, EC 2.7.1.11). Catalysed by ATP-dependent phosphofructokinase / diphosphate-dependent phosphofructokinase: BJP34_26260.
4) D-Fructose 1,6-bisphosphate <=> Glycerone phosphate + D-Glyceraldehyde 3-phosphate (R01068, EC 4.1.2.13). Catalysed by fructose-bisphosphate aldolase, class II: BJP34_02410; fructose-bisphosphate aldolase / 2-amino-3,7-dideoxy-D-threo-hept-6-ulosonate synthase: BJP34_11730.
5) Glycerone phosphate <=> D-Glyceraldehyde 3-phosphate. D-Glyceraldehyde 3-phosphate <=> Glycerone phosphate (R01015, EC 5.3.1.1). Catalysed by triosephosphate isomerase (TIM): BJP34_23005.
6) D-Glyceraldehyde 3-phosphate <=> 3-Phospho-D-glyceroyl phosphate. D-Glyceraldehyde 3-phosphate + Orthophosphate + NAD+ <=> 3-Phospho-D-glyceroyl phosphate + NADH + H+ (R01061, EC 1.2.1.12, 1.2.1.59). Catalysed by glyceraldehyde 3-phosphate dehydrogenase (phosphorylating): BJP34_28105; glyceraldehyde-3-phosphate dehydrogenase (NAD(P)+) (phosphorylating): BJP34_06935. Alternatively: D-Glyceraldehyde 3-phosphate + Orthophosphate + NADP+ <=> 3-Phospho-D-glyceroyl phosphate + NADPH + H+ (R01063, EC 1.2.1.59). Catalysed by glyceraldehyde-3-phosphate dehydrogenase (NAD(P)+) (phosphorylating): BJP34_06935.
7) 3-Phospho-D-glyceroyl phosphate <=> 3-Phospho-D-glycerate. ATP + 3-Phospho-D-glycerate <=> ADP + 3-Phospho-D-glyceroyl phosphate (R01512, EC 2.7.2.3). Catalysed by phosphoglycerate kinase: BJP34_28670.
8) 3-Phospho-D-glycerate <=> 2-Phospho-D-glycerate. 2-Phospho-D-glycerate <=> 3-Phospho-D-glycerate (R01518, EC 5.4.2.12). Catalysed by 2,3-bisphosphoglycerate-independent phosphoglycerate mutase: BJP34_29175.
9) 2-Phospho-D-glycerate <=> Phosphoenolpyruvate. 2-Phospho-D-glycerate <=> Phosphoenolpyruvate + H2O (R00658, EC 4.2.1.11). Catalysed by enolase 1/2/3: BJP34_18735.
10) Phosphoenolpyruvate => Pyruvate. ATP + Pyruvate <=> ADP + Phosphoenolpyruvate (R00200, EC 2.7.1.40). Catalysed by pyruvate kinase: BJP34_21295.

[Pyruvate oxidation, pyruvate => acetyl-CoA (module M00307, complete in this genome)]
1) Pyruvate + Thiamin diphosphate => 2-(alpha-Hydroxyethyl)thiamine diphosphate. Pyruvate + Thiamin diphosphate <=> 2-(alpha-Hydroxyethyl)thiamine diphosphate + CO2 (R00014, EC 1.2.4.1). Catalysed by pyruvate dehydrogenase E1 component subunit alpha: BJP34_18525; pyruvate dehydrogenase E1 component subunit beta: BJP34_22515.
2) 2-(alpha-Hydroxyethyl)thiamine diphosphate + Enzyme N6-(lipoyl)lysine <=> [Dihydrolipoyllysine-residue acetyltransferase] S-acetyldihydrolipoyllysine + Thiamin diphosphate (R03270, EC 1.2.4.1). Catalysed by pyruvate dehydrogenase E1 component subunit alpha: BJP34_18525; pyruvate dehydrogenase E1 component subunit beta: BJP34_22515.
3) [Dihydrolipoyllysine-residue acetyltransferase] S-acetyldihydrolipoyllysine <=> Acetyl-CoA + Enzyme N6-(dihydrolipoyl)lysine. Acetyl-CoA + Enzyme N6-(dihydrolipoyl)lysine <=> CoA + [Dihydrolipoyllysine-residue acetyltransferase] S-acetyldihydrolipoyllysine (R02569, EC 2.3.1.12). Catalysed by pyruvate dehydrogenase E2 component (dihydrolipoyllysine-residue acetyltransferase): BJP34_05370.
  Alternative to steps 1-3: Pyruvate => Acetyl-CoA. Pyruvate + CoA + NAD+ <=> Acetyl-CoA + CO2 + NADH + H+ (R00209, EC 1.2.1.104). Catalysed by pyruvate dehydrogenase E1 component subunit alpha: BJP34_18525; pyruvate dehydrogenase E1 component subunit beta: BJP34_22515; dihydrolipoyl dehydrogenase: BJP34_20940; pyruvate dehydrogenase E2 component (dihydrolipoyllysine-residue acetyltransferase): BJP34_05370.
4) Enzyme N6-(dihydrolipoyl)lysine <=> Enzyme N6-(lipoyl)lysine. Enzyme N6-(dihydrolipoyl)lysine + NAD+ <=> Enzyme N6-(lipoyl)lysine + NADH + H+ (R07618, EC 1.8.1.4). Catalysed by dihydrolipoyl dehydrogenase: BJP34_20940.

[Further reactions]
  D-Fructose 1,6-bisphosphate => D-Fructose 6-phosphate. D-Fructose 1,6-bisphosphate + H2O <=> D-Fructose 6-phosphate + Orthophosphate (R00762, EC 3.1.3.11). Catalysed by fructose-1,6-bisphosphatase I: BJP34_26255; fructose-1,6-bisphosphatase II / sedoheptulose-1,7-bisphosphatase: BJP34_06495.
  beta-D-Glucose => beta-D-Glucose 6-phosphate. ATP + beta-D-Glucose <=> ADP + beta-D-Glucose 6-phosphate (R01600, EC 2.7.1.2). Catalysed by glucokinase: BJP34_01865; glucokinase: BJP34_34260.
  beta-D-Glucose => beta-D-Glucose 6-phosphate. Polyphosphate + beta-D-Glucose <=> Polyphosphate + beta-D-Glucose 6-phosphate (R02187, EC 2.7.1.63). Catalysed by polyphosphate glucokinase: BJP34_04095.
  alpha-D-Glucose 6-phosphate <=> beta-D-Glucose 6-phosphate (R02739, EC 5.3.1.9). Catalysed by glucose-6-phosphate isomerase: pgi.
  alpha-D-Glucose 6-phosphate <=> beta-D-Fructose 6-phosphate (R02740, EC 5.3.1.9). Catalysed by glucose-6-phosphate isomerase: pgi.
  D-Fructose 6-phosphate <=> D-Fructose 1,6-bisphosphate. Diphosphate + D-Fructose 6-phosphate <=> Orthophosphate + D-Fructose 1,6-bisphosphate (R00764, EC 2.7.1.90). Catalysed by ATP-dependent phosphofructokinase / diphosphate-dependent phosphofructokinase: BJP34_26260.
  Pyruvate <=> Phosphoenolpyruvate. ATP + Pyruvate + H2O <=> AMP + Phosphoenolpyruvate + Orthophosphate (R00199, EC 2.7.9.2). Catalysed by pyruvate, water dikinase: BJP34_22705, BJP34_30885, BJP34_32520.
  Acetate => Acetyl-CoA. ATP + Acetate + CoA <=> AMP + Diphosphate + Acetyl-CoA (R00235, EC 6.2.1.1). Catalysed by acetyl-CoA synthetase: BJP34_00285.
  Acetaldehyde <=> Acetate. Acetaldehyde + NAD+ + H2O <=> Acetate + NADH + H+ (R00710, EC 1.2.1.3). Catalysed by aldehyde dehydrogenase (NAD+): BJP34_10025, BJP34_23735.
  Ethanol <=> Acetaldehyde. Ethanol + NAD+ <=> Acetaldehyde + NADH + H+ (R00754, EC 1.1.1.1). Catalysed by S-(hydroxymethyl)glutathione dehydrogenase / alcohol dehydrogenase: BJP34_04595.
  D-Glucose 1-phosphate <=> alpha-D-Glucose 6-phosphate (R00959, EC 5.4.2.2). Catalysed by phosphoglucomutase: BJP34_08085.

[Modules complete in this genome]
  Glycolysis, core module involving three-carbon compounds (M00002)
  Glycolysis (Embden-Meyerhof pathway), glucose => pyruvate (M00001)
  Pyruvate oxidation, pyruvate => acetyl-CoA (M00307)
